Organism: Glycine max
Source: MapMan bin assignment (MapMan store resource 533)

Genes assigned to this bin (6):
glyma.10g147500 glyma.17g108500 LOC100794166 LOC100775864 LOC100803691 LOC100812548

MapMan bin: Multi-process regulation > pyrophosphate homeostasis > proton-translocating pyrophosphatase (VHP1)
Identifier: 27.7.3
Parent bin: Multi-process regulation > pyrophosphate homeostasis
